16bestgem Ectocarpus crouaniorum 2c MALE: NAD/NADP-NADH/NADPH cytosolic interconversion (yeast)
Organism: Ectocarpus crouaniorum
4 reactions and 15 genes.

- D-glucopyranose 6-phosphate + NADP+ -> 6-phospho D-glucono-1,5-lactone + NADPH + H+ in the cytosol. D-Glucose-6-phosphate:NADP+ 1-oxoreductase, encoded by (E_crouaniorum_2c_M_contig1_550_1 and E_crouaniorum_2c_M_contig1_555_1) or (E_crouaniorum_2c_M_contig1_781_1) or (E_crouaniorum_2c_M_contig2_5313_1) or (E_crouaniorum_2c_M_contig11_1561_1) or (E_crouaniorum_2c_M_contig1_555_1) or (E_crouaniorum_2c_M_contig1_550_1).
- D-threo-isocitrate + NADP+ <-> 2-oxoglutarate + CO2 + NADPH in the cytosol. IDH (ambiguous), encoded by E_crouaniorum_2c_M_contig5_14032_1.
- NAD+ + ATP -> H+ + NADP+ + ADP in the cytosol. ATP:NAD+ 2'-phosphotransferase, encoded by (E_crouaniorum_2c_M_contig6_15695_1) or (E_crouaniorum_2c_M_contig24_7219_1) or (E_crouaniorum_2c_M_contig3_8776_1) or (E_crouaniorum_2c_M_contig1_207_1) or (E_crouaniorum_2c_M_contig44_12961_1) or (E_crouaniorum_2c_M_contig16_3447_1) or (E_crouaniorum_2c_M_contig34_10343_1) or (E_crouaniorum_2c_M_contig2_5682_1) or (E_crouaniorum_2c_M_contig47_13439_1).
- NADH + ATP -> H+ + NADPH + ADP in the cytosol. NADH kinase, encoded by (E_crouaniorum_2c_M_contig3_8776_1) or (E_crouaniorum_2c_M_contig44_12961_1).

Genes: E_crouaniorum_2c_M_contig1_550_1, E_crouaniorum_2c_M_contig1_555_1, E_crouaniorum_2c_M_contig1_781_1, E_crouaniorum_2c_M_contig2_5313_1, E_crouaniorum_2c_M_contig11_1561_1, E_crouaniorum_2c_M_contig5_14032_1, E_crouaniorum_2c_M_contig6_15695_1, E_crouaniorum_2c_M_contig24_7219_1, E_crouaniorum_2c_M_contig3_8776_1, E_crouaniorum_2c_M_contig1_207_1, E_crouaniorum_2c_M_contig44_12961_1, E_crouaniorum_2c_M_contig16_3447_1, E_crouaniorum_2c_M_contig34_10343_1, E_crouaniorum_2c_M_contig2_5682_1, E_crouaniorum_2c_M_contig47_13439_1